Pathway: Carbon fixation in photosynthetic organisms - Chromobacterium subtsugae
KEGG pathway csut00710
Organism: Chromobacterium subtsugae (Prokaryotes > Bacteria > Betaproteobacteria > Chromobacterium)
The steps and any description are KEGG's general ones. This genome's genes are matched to them by orthology.
Only part of this genome's gene assignments is listed here.
Class: Metabolism > Energy metabolism

## Reductive pentose phosphate cycle (Calvin cycle) (module M00165, partly present)
1. CO2 + D-Ribulose 1,5-bisphosphate => 3-Phospho-D-glycerate. Reaction R00024.
2. 3-Phospho-D-glycerate => 3-Phospho-D-glyceroyl phosphate. Reaction R01512.
3. 3-Phospho-D-glyceroyl phosphate => D-Glyceraldehyde 3-phosphate. D-Glyceraldehyde 3-phosphate + Orthophosphate + NAD+ <=> 3-Phospho-D-glyceroyl phosphate + NADH + H+ (R01061, EC 1.2.1.12). Catalysed by glyceraldehyde 3-phosphate dehydrogenase (phosphorylating): gap (U6115_00615), gap (U6115_02725).
4. D-Glyceraldehyde 3-phosphate <=> Glycerone phosphate (R01015, EC 5.3.1.1). Catalysed by triosephosphate isomerase (TIM): tpiA (U6115_20015).
5. D-Glyceraldehyde 3-phosphate + Glycerone phosphate => D-Fructose 1,6-bisphosphate. D-Fructose 1,6-bisphosphate <=> Glycerone phosphate + D-Glyceraldehyde 3-phosphate (R01068, EC 4.1.2.13). Catalysed by fructose-bisphosphate aldolase, class II: fba (U6115_00635).
6. D-Fructose 1,6-bisphosphate => D-Fructose 6-phosphate. D-Fructose 1,6-bisphosphate + H2O <=> D-Fructose 6-phosphate + Orthophosphate (R00762, EC 3.1.3.11). Catalysed by fructose-1,6-bisphosphatase I: U6115_12850.
7. D-Fructose 6-phosphate + D-Glyceraldehyde 3-phosphate => D-Erythrose 4-phosphate + D-Xylulose 5-phosphate. Reaction R01067.
8. D-Erythrose 4-phosphate + Glycerone phosphate => Sedoheptulose 1,7-bisphosphate. Sedoheptulose 1,7-bisphosphate <=> Glycerone phosphate + D-Erythrose 4-phosphate (R01829, EC 4.1.2.13). Catalysed by fructose-bisphosphate aldolase, class II: fba.
9. From the product of step 7: D-Erythrose 4-phosphate + D-Fructose 6-phosphate => Sedoheptulose 7-phosphate + D-Glyceraldehyde 3-phosphate. Reaction R08575.
10. From the product of step 8: Sedoheptulose 1,7-bisphosphate => Sedoheptulose 7-phosphate. Reaction R01845.
11. Sedoheptulose 7-phosphate + D-Glyceraldehyde 3-phosphate => D-Ribose 5-phosphate + D-Xylulose 5-phosphate. Reaction R01641.
12. D-Ribose 5-phosphate <=> D-Ribulose 5-phosphate (R01056, EC 5.3.1.6). Catalysed by ribose 5-phosphate isomerase A: rpiA (U6115_18480).
13. From the product of step 11: D-Xylulose 5-phosphate => D-Ribulose 5-phosphate. D-Ribulose 5-phosphate <=> D-Xylulose 5-phosphate (R01529, EC 5.1.3.1). Catalysed by ribulose-phosphate 3-epimerase: rpe (U6115_10960).
14. D-Ribulose 5-phosphate => D-Ribulose 1,5-bisphosphate. Reaction R01523.

## Further reactions
Phosphoenolpyruvate => Oxaloacetate. Orthophosphate + Oxaloacetate <=> H2O + Phosphoenolpyruvate + CO2 (R00345, EC 4.1.1.31). Catalysed by phosphoenolpyruvate carboxylase: ppc (U6115_00905).
